A KEGG organism pathway
Organism: Hyphococcus formosus (Prokaryotes > Bacteria > Alphaproteobacteria > Hyphococcus)
The steps and any description are KEGG's general ones. This genome's genes are matched to them by orthology.
Only part of this genome's gene assignments is listed here.

## Reaction sequence 1
1) D-Glucose 1-phosphate => dTDP-glucose. dTTP + D-Glucose 1-phosphate <=> Diphosphate + dTDP-glucose (R02328, EC 2.7.7.24). Catalysed by glucose-1-phosphate thymidylyltransferase: rfbA (ABFZ83_10190).
2) dTDP-glucose => dTDP-4-oxo-6-deoxy-D-glucose. dTDP-glucose <=> dTDP-4-oxo-6-deoxy-D-glucose + H2O (R06513, EC 4.2.1.46). Catalysed by dTDP-glucose 4,6-dehydratase: rfbB (ABFZ83_10180).
3) dTDP-4-oxo-6-deoxy-D-glucose <=> dTDP-4-dehydro-beta-L-rhamnose (R06514, EC 5.1.3.13). Catalysed by dTDP-4-dehydrorhamnose 3,5-epimerase: rfbC (ABFZ83_10660).
4) dTDP-4-dehydro-beta-L-rhamnose => dTDP-L-rhamnose. dTDP-L-rhamnose + NADP+ <=> dTDP-4-dehydro-beta-L-rhamnose + NADPH + H+ (R02777, EC 1.1.1.133). Catalysed by dTDP-4-dehydrorhamnose reductase: rfbD (ABFZ83_10185).

## Further reactions
* 1D-myo-Inositol 3-phosphate => myo-Inositol. 1D-myo-Inositol 3-phosphate + H2O <=> myo-Inositol + Orthophosphate (R01187, EC 3.1.3.25). Catalysed by myo-inositol-1(or 4)-monophosphatase: ABFZ83_10020.
* D-Glucose => D-Glucose 6-phosphate. ATP + D-Glucose <=> ADP + D-Glucose 6-phosphate (R00299, EC 2.7.1.2). Catalysed by glucokinase: glk (ABFZ83_07645).

The pathway described above: Streptomycin biosynthesis - Hyphococcus formosus
KEGG pathway hfo00521
Class: Metabolism > Biosynthesis of other secondary metabolites

Streptomycin is an aminocyclitol-aminoglycoside antibiotic produced by Streptomyces griseus. Streptomycin consists of aminocyclitol (streptidine), 6-deoxyhexose (streptose), and N-methyl-L-glucosamine moieties, which are formed by independent biosynthetic pathways. All of the moieties are derived from D-glucose. The streptidine moiety is synthesized via myo-inositol, which is then oxidized at C-1 and transaminated to give scyllo-inosamine. After phosphorylation, the compound is transamidinated by arginine. The same procedure is repeated at the C-3 position. The streptose moiety is made from D-glucose via a dTDP-glucose pathway. The exact biosynthetic route for the N-methyl-L-glucosamine moiety is unknown, though the biosynthetic gene cluster have been proposed.

## Modules complete in this genome
* dTDP-L-Rha biosynthesis, Glc-1P => dTDP-L-Rha (M00793)
